EMBL GEMs Streptomyces avermitilis MA 4680 NBRC 14893: Membrane Metabolism
Organism: Streptomyces avermitilis MA 4680 NBRC 14893
13 reactions and 6 genes.
The model file names no subsystems; reactions are grouped by the subsystem or pathway that their identifiers have in BiGG, VMH, KEGG or MetaCyc, so a group may be only a fragment of its pathway.

reaction | equation | compartment | EC | gene rule | PMID
FASm220 | 3 H+ + (S)-Methylmalonyl-CoA + 2 Nicotinamide adenine dinucleotide phosphate - reduced + Arachidic acid -> CO2 + Coenzyme A + H2O + 2 Nicotinamide adenine dinucleotide phosphate + Methyl behenic acid | cytosol | - | WP_010982687.1 | -
FASm240 | 3 H+ + (S)-Methylmalonyl-CoA + 2 Nicotinamide adenine dinucleotide phosphate - reduced + Methyl behenic acid -> CO2 + Coenzyme A + H2O + 2 Nicotinamide adenine dinucleotide phosphate + Dimethyl lignoceric acid | cytosol | - | WP_010982687.1 | -
FASm260 | 3 H+ + (S)-Methylmalonyl-CoA + 2 Nicotinamide adenine dinucleotide phosphate - reduced + Dimethyl lignoceric acid -> CO2 + Coenzyme A + H2O + 2 Nicotinamide adenine dinucleotide phosphate + Tri-methyl hexacosanoate | cytosol | - | WP_010982687.1 | -
FASm280 | 3 H+ + (S)-Methylmalonyl-CoA + 2 Nicotinamide adenine dinucleotide phosphate - reduced + Tri-methyl hexacosanoate -> CO2 + Coenzyme A + H2O + 2 Nicotinamide adenine dinucleotide phosphate + Tetra-methyl octacosanoate | cytosol | - | WP_010982687.1 | -
PDIMAS | 2 H+ + 2 Tetra-methyl octacosanoate + Phthiocerol A -> 2 H2O + Phthiocerol dimycocerosate A (Mtb) | cytosol | - | - | -
GGLUCT2 | 5 L Glutamyl L alanine -> L-Alanine + 5-Oxoproline | cytosol | - | - | -
ARACHTA | Acyl carrier protein + Arachidyl coenzyme A <-> Coenzyme A + Eicosanoyl-ACP (n-C20:0) | cytosol | - | - | -
PREPTHS | 14 H+ + 2 Malonyl-CoA + 2 (S)-Methylmalonyl-CoA + 10 Nicotinamide adenine dinucleotide phosphate - reduced + Eicosanoyl-ACP (n-C20:0) -> 2 CO2 + 4 Coenzyme A + 5 H2O + 10 Nicotinamide adenine dinucleotide phosphate + Phthiocerol precursor bound ACP | cytosol | - | WP_010982283.1 and WP_010982687.1 and WP_010982990.1 and WP_010988579.1 | -
PREPHACPH | H2O + Phthiocerol precursor bound ACP -> Acyl carrier protein + H+ + Phthiocerol precursor | cytosol | - | WP_010982391.1 | -
PREPTTA | Acyl carrier protein + Phthiocerol precursor bound coenzyme A <-> Coenzyme A + Phthiocerol precursor bound ACP | cytosol | - | - | -
FACOALPREPH | ATP + Coenzyme A + Phthiocerol precursor -> AMP + Diphosphate + Phthiocerol precursor bound coenzyme A | cytosol | - | WP_010982285.1 | -
PHTHDLS | H+ + Phthiocerol precursor -> CO2 + Phthiodolone | cytosol | - | - | -
PHTHS | S-Adenosyl-L-methionine + Nicotinamide adenine dinucleotide phosphate - reduced + Phthiodolone -> S-Adenosyl-L-homocysteine + Nicotinamide adenine dinucleotide phosphate + Phthiocerol A | cytosol | - | - | -